A KEGG organism pathway
Organism: Thioalkalivibrio paradoxus (Prokaryotes > Bacteria > other Gammaproteobacteria > Thioalkalivibrio)
Derived from the reference map by orthology, which does not show that the pathway is active here.

Interactions and regulation (reference wiring, genes placed by orthology):
  C18G peptide activates THITH_02380 [phoQ].
  THITH_02380 [phoQ] activates THITH_02375 [phoP].
  THITH_02830 [acrA] group (THITH_02830 [acrA], THITH_04855 [acrA], THITH_04980 [acrA], THITH_08795 [acrA], THITH_10850 [acrA], THITH_16130 [acrA]) binds THITH_02835 [acrB] group (THITH_02835 [acrB], THITH_04860 [acrB], THITH_04975 [acrB], THITH_08800 [acrB], THITH_10855 [acrB], THITH_16125 [acrB]).
  The complex of THITH_02830 [acrA] group + THITH_02835 [acrB] group binds THITH_01310 [tolC]/THITH_04970 [tolC].
  THITH_10400 [lpxA] activates KDO2-lipid A.

Genes:
  THITH_02380: histidine kinase [K07637; EC 2.7.13.3]
  THITH_02375: transcriptional regulator [K07660]
  THITH_13470: N-acetylmuramoyl-L-alanine amidase [K01448; EC 3.5.1.28]
  THITH_12160: serine peptidase [K04771; EC 3.4.21.107]
  THITH_17165: DSBA oxidoreductase [K03673; EC 1.8.4.15]
  THITH_02830: RND transporter [K03585]
  THITH_04855: RND transporter [K03585]
  THITH_04980: RND transporter [K03585]
  THITH_08795: RND transporter MFP subunit [K03585]
  THITH_10850: RND transporter [K03585]
  THITH_16130: RND transporter [K03585]
  THITH_02835: multidrug transporter AcrB [K18138]
  THITH_04860: acriflavin resistance protein [K18138]
  THITH_04975: acriflavin resistance protein [K18138]
  THITH_08800: transporter [K18138]
  THITH_10855: acriflavine resistance protein B [K18138]
  THITH_16125: multidrug transporter [K18138]
  THITH_01310: type I secretion protein TolC [K12340]
  THITH_04970: transporter [K12340]
  THITH_10400: UDP-N-acetylglucosamine acyltransferase [K00677; EC 2.3.1.129]

Name of this pathway: Cationic antimicrobial peptide (CAMP) resistance - Thioalkalivibrio paradoxus
KEGG pathway tti01503
Class: Human Diseases > Drug resistance: antimicrobial
